Organism: Candidatus Gromoviella agglomerans Sp8-1, genome GCF_021065005.1 (Alphaproteobacteria); 4 of 12 orthologous groups of one pathway present.

- MetL1, Aspartate kinase (COG0527; EC 2.7.2.4): Gromo_RS02605 (WP_231158903.1, 353 aa)
- Asd, Aspartate-semialdehyde dehydrogenase (COG0136; EC 1.2.1.11): Gromo_RS02440 (WP_231158875.1, 360 aa)
- DapA, 4-hydroxy-tetrahydrodipicolinate synthase (COG0329; EC 4.3.3.7): Gromo_RS00270 (WP_231158971.1, 282 aa)
- DapB, 4-hydroxy-tetrahydrodipicolinate reductase (COG0289; EC 1.17.1.8): Gromo_RS02180 (WP_231158827.1, 244 aa)
Not found in this genome: DapD (COG2171), AbgB (COG1473), DapF (COG0253), LysA (COG0019), ARO8 (COG1167), LysX (COG0189), Lys2b (COG3320), Saccharopine reductase (COG1748)

Pathway or system: Lysine biosynthesis.
